Protoporphyrin-IX biosynthesis in Candidozyma duobushaemuli

Class: Porphyrin-containing compound metabolism. Proteins placed by automatic annotation (unreviewed entries).

Sub-pathway: 5-aminolevulinate from glycine
Step 1 of 1: 5-aminolevulinate synthase (EC 2.3.1.37). Genes: CXQ87_000324 (A0A2V1AHR2)
  succinyl-CoA + glycine + H(+) = 5-aminolevulinate + CO2 + CoA [RHEA:12921]

Sub-pathway: coproporphyrinogen-III from 5-aminolevulinate
Step 1 of 4: porphobilinogen synthase (EC 4.2.1.24). Genes: CXQ87_001352 (A0A2V1AKY5)
  2 5-aminolevulinate = porphobilinogen + 2 H2O + H(+) [RHEA:24064]
Step 4 of 4: uroporphyrinogen decarboxylase (EC 4.1.1.37). Genes: CXQ87_003584 (A0A2V1ABJ1)
  uroporphyrinogen III + 4 H(+) = coproporphyrinogen III + 4 CO2 [RHEA:19865]
  uroporphyrinogen I + 4 H(+) = coproporphyrinogen I + 4 CO2 [RHEA:31239]

Sub-pathway: protoporphyrin-IX from protoporphyrinogen-IX
Step 1 of 1: protoporphyrinogen oxidase (EC 1.3.3.4). Genes: CXQ87_003724 (A0A2V1ABY4)
  protoporphyrinogen IX + 3 O2 = protoporphyrin IX + 3 H2O2 [RHEA:25576]

Not placed at a step:
Other members. Genes: CXQ87_001655 (A0A2V1A5W8), CXQ87_001999 (A0A2V1AAN5), CXQ87_003249 (A0A2V1ABK6)
